Organism: Halorubrum tebenquichense DSM 14210. Proteins placed by automatic annotation (unreviewed entries).

Sub-pathway: CoA from (R)-pantothenate
Step 3 of 5: phosphopantothenoylcysteine decarboxylase (EC 4.1.1.36); phosphopantothenate--cysteine ligase (CTP) (EC 6.3.2.5). Genes: coaBC (C472_05135, M0DUS2)
  N-[(R)-4-phosphopantothenoyl]-L-cysteine + H(+) = (R)-4'-phosphopantetheine + CO2 [RHEA:16793]
  (R)-4'-phosphopantothenate + L-cysteine + CTP = N-[(R)-4-phosphopantothenoyl]-L-cysteine + CMP + diphosphate + H(+) [RHEA:19397]
Step 4 of 5: pantetheine-phosphate adenylyltransferase (EC 2.7.7.3). Genes: coaD (C472_04293, M0DXL0)
  (R)-4'-phosphopantetheine + ATP + H(+) = 3'-dephospho-CoA + diphosphate [RHEA:19801]

Not placed at a step:
Member: 3-methyl-2-oxobutanoate hydroxymethyltransferase (EC 2.1.2.11). Genes: panB (C472_06095, M0DVK7)
  (6R)-5,10-methylene-5,6,7,8-tetrahydrofolate + 3-methyl-2-oxobutanoate + H2O = 2-dehydropantoate + (6S)-5,6,7,8-tetrahydrofolate [RHEA:11824]
Member: aspartate 1-decarboxylase (EC 4.1.1.11). Genes: mfnA (C472_10784, M0DP61)
  L-aspartate + H(+) = beta-alanine + CO2 [RHEA:19497]
Member: 4-phosphopantoate--beta-alanine ligase (EC 6.3.2.36). Genes: C472_05155 (M0DYV0)
  (R)-4-phosphopantoate + beta-alanine + ATP = (R)-4'-phosphopantothenate + AMP + diphosphate + H(+) [RHEA:27930]
Member: pantoate kinase (EC 2.7.1.169). Genes: C472_11124 (M0DM43)
  (R)-pantoate + ATP = (R)-4-phosphopantoate + ADP + H(+) [RHEA:28246]
Member: GTP-dependent dephospho-CoA kinase (EC 2.7.1.237). Genes: C472_12947 (M0DJ88)
  3'-dephospho-CoA + GTP = GDP + CoA + H(+) [RHEA:61156]
Member: 2-dehydropantoate 2-reductase (EC 1.1.1.169). Genes: C472_09306 (M0DSG3)
  (R)-pantoate + NAD(+) = 2-dehydropantoate + NADH + H(+) [RHEA:61292]
  (R)-pantoate + NADP(+) = 2-dehydropantoate + NADPH + H(+) [RHEA:16233]

Pathway: coenzyme A biosynthesis (cofactor biosynthesis) in Halorubrum tebenquichense DSM 14210.
